IMP biosynthesis via de novo pathway in Rhodanobacter lindaniclasticus

Class: Purine metabolism. Proteins placed by automatic annotation (unreviewed entries).

Sub-pathway: IMP from 5-formamido-1-(5-phospho-D-ribosyl)imidazole-4-carboxamide
Step 1 of 1: IMP cyclohydrolase (EC 3.5.4.10); phosphoribosylaminoimidazolecarboxamide formyltransferase (EC 2.1.2.3). Genes: purH (B1991_05820, A0A4S3KI97)
  IMP + H2O = 5-formamido-1-(5-phospho-D-ribosyl)imidazole-4-carboxamide [RHEA:18445]
  (6R)-10-formyltetrahydrofolate + 5-amino-1-(5-phospho-beta-D-ribosyl)imidazole-4-carboxamide = 5-formamido-1-(5-phospho-D-ribosyl)imidazole-4-carboxamide + (6S)-5,6,7,8-tetrahydrofolate [RHEA:22192]

Sub-pathway: N(1)-(5-phospho-D-ribosyl)glycinamide from 5-phospho-alpha-D-ribose 1-diphosphate
Step 1 of 2: amidophosphoribosyltransferase (EC 2.4.2.14). Genes: purF (B1991_00760, A0A4S3KMM4)
  5-phospho-beta-D-ribosylamine + L-glutamate + diphosphate = 5-phospho-alpha-D-ribose 1-diphosphate + L-glutamine + H2O [RHEA:14905]
Step 2 of 2: phosphoribosylamine--glycine ligase (EC 6.3.4.13). Genes: purD (B1991_06725, A0A4S3KIP3)
  5-phospho-beta-D-ribosylamine + glycine + ATP = N(1)-(5-phospho-beta-D-ribosyl)glycinamide + ADP + phosphate + H(+) [RHEA:17453]

Sub-pathway: N(2)-formyl-N(1)-(5-phospho-D-ribosyl)glycinamide from N(1)-(5-phospho-D-ribosyl)glycinamide (10-formyl THF route)
Step 1 of 1: phosphoribosylglycinamide formyltransferase 1 (EC 2.1.2.2). Genes: purN (B1991_13235, A0A4S3KDR3)
  N(1)-(5-phospho-beta-D-ribosyl)glycinamide + (6R)-10-formyltetrahydrofolate = N(2)-formyl-N(1)-(5-phospho-beta-D-ribosyl)glycinamide + (6S)-5,6,7,8-tetrahydrofolate + H(+) [RHEA:15053]

Sub-pathway: N(2)-formyl-N(1)-(5-phospho-D-ribosyl)glycinamide from N(1)-(5-phospho-D-ribosyl)glycinamide (formate route)
Step 1 of 1: phosphoribosylglycinamide formyltransferase 2 (EC 6.3.1.21). Genes: purT (B1991_06785, A0A4S3KH97)
  N(1)-(5-phospho-beta-D-ribosyl)glycinamide + formate + ATP = N(2)-formyl-N(1)-(5-phospho-beta-D-ribosyl)glycinamide + ADP + phosphate + H(+) [RHEA:24829]

Sub-pathway: 5-amino-1-(5-phospho-D-ribosyl)imidazole from N(2)-formyl-N(1)-(5-phospho-D-ribosyl)glycinamide
Step 1 of 2: phosphoribosylformylglycinamidine synthase (EC 6.3.5.3). Genes: purL (B1991_06240, A0A4V3USV6)
  N(2)-formyl-N(1)-(5-phospho-beta-D-ribosyl)glycinamide + L-glutamine + ATP + H2O = 2-formamido-N(1)-(5-O-phospho-beta-D-ribosyl)acetamidine + L-glutamate + ADP + phosphate + H(+) [RHEA:17129]
Step 2 of 2: phosphoribosylformylglycinamidine cyclo-ligase (EC 6.3.3.1). Genes: purM (B1991_13240, A0A4S3KDC4)
  2-formamido-N(1)-(5-O-phospho-beta-D-ribosyl)acetamidine + ATP = 5-amino-1-(5-phospho-beta-D-ribosyl)imidazole + ADP + phosphate + H(+) [RHEA:23032]

Sub-pathway: 5-amino-1-(5-phospho-D-ribosyl)imidazole-4-carboxylate from 5-amino-1-(5-phospho-D-ribosyl)imidazole (N5-CAIR route)
Step 1 of 2: 5-(carboxyamino)imidazole ribonucleotide synthase (EC 6.3.4.18). Genes: purK (B1991_03950, A0A4S3KJF0)
  5-amino-1-(5-phospho-beta-D-ribosyl)imidazole + hydrogencarbonate + ATP = 5-carboxyamino-1-(5-phospho-D-ribosyl)imidazole + ADP + phosphate + 2 H(+) [RHEA:19317]
Step 2 of 2: 5-(carboxyamino)imidazole ribonucleotide mutase (EC 5.4.99.18). Genes: purE (B1991_03955, A0A4S3KJM3)
  5-carboxyamino-1-(5-phospho-D-ribosyl)imidazole + H(+) = 5-amino-1-(5-phospho-D-ribosyl)imidazole-4-carboxylate [RHEA:13193]

Sub-pathway: 5-amino-1-(5-phospho-D-ribosyl)imidazole-4-carboxamide from 5-amino-1-(5-phospho-D-ribosyl)imidazole-4-carboxylate
Step 1 of 2: phosphoribosylaminoimidazolesuccinocarboxamide synthase (EC 6.3.2.6). Genes: purC (B1991_08510, A0A4S3KGL7)
  5-amino-1-(5-phospho-D-ribosyl)imidazole-4-carboxylate + L-aspartate + ATP = (2S)-2-[5-amino-1-(5-phospho-beta-D-ribosyl)imidazole-4-carboxamido]succinate + ADP + phosphate + 2 H(+) [RHEA:22628]
Step 2 of 2: adenylosuccinate lyase (EC 4.3.2.2). Genes: B1991_01960 (A0A4S3KLB3)
  (2S)-2-[5-amino-1-(5-phospho-beta-D-ribosyl)imidazole-4-carboxamido]succinate = 5-amino-1-(5-phospho-beta-D-ribosyl)imidazole-4-carboxamide + fumarate [RHEA:23920]
  N(6)-(1,2-dicarboxyethyl)-AMP = fumarate + AMP [RHEA:16853]
